Lysine degradation in Corynebacterium mucifaciens
Subsystem of 57171.3 (emmamglass/ProbioticsAndWomensHealth), a genome-scale metabolic model of Corynebacterium mucifaciens. It holds 3 reactions and 4 genes.
The model file names no subsystems; reactions are grouped by the subsystem or pathway that their identifiers have in BiGG, VMH, KEGG or MetaCyc, so a group may be only a fragment of its pathway.
Gene identifiers with a prefix, such as aaq:AOC05_16100, appear to be sequence matches in KEGG and can belong to other species.

- L-Pipecolate + NAD <=> delta1-Piperideine-2-carboxylate + NADH + H+ in the cytosol. L-Pipecolate:NAD+ 2-oxidoreductase (EC 1.5.1.1, 1.5.1.21), encoded by aaq:AOC05_16100.
- NADP + L-Pipecolate <=> NADPH + H+ + delta1-Piperideine-2-carboxylate in the cytosol. L-Pipecolate:NADP+ 2-oxidoreductase (EC 1.5.1.1, 1.5.1.21), encoded by aaq:AOC05_16100.
- 5-Oxopentanoate + H2O + NAD <=> Glutarate + NADH + 2 H+ in the cytosol. glutarate-semialdehyde:NAD+ oxidoreductase (EC 1.2.1.20), encoded by cuv:CUREI_07290 or cuv:CUREI_02865 or cuv:CUREI_08310.